One subsystem of EMBL GEMs Dickeya paradisiaca NCPPB 2511, a genome-scale metabolic model of Dickeya paradisiaca NCPPB 2511: 6 reactions and 11 genes.
The model file names no subsystems; reactions are grouped by the subsystem or pathway that their identifiers have in BiGG, VMH, KEGG or MetaCyc, so a group may be only a fragment of its pathway.

1. Methylglyoxal synthase, EC 4.2.3.3
   Dihydroxyacetone phosphate → Methylglyoxal + Phosphate  (cytosol)
   Genes: WP_015854374.1 (can also be spontaneous)

2. Aldose reductase (methylglyoxal), EC 1.1.1.-
   H+ + Methylglyoxal + Nicotinamide adenine dinucleotide phosphate - reduced → Acetol + Nicotinamide adenine dinucleotide phosphate  (cytosol)
   Genes: WP_012765582.1 or WP_015854382.1 or WP_015854697.1 or WP_015855259.1

3. D-Lactaldehyde:NAD+ 1-oxidoreductase, EC 1.1.1.79
   H+ + Methylglyoxal + Nicotinamide adenine dinucleotide - reduced → D-Lactaldehyde + Nicotinamide adenine dinucleotide  (cytosol)
   Genes: WP_015854005.1 or WP_015854317.1

4. Lacaldehyde reductase (R-propane-1,2-diol forming), EC 1.1.1.77
   H+ + D-Lactaldehyde + Nicotinamide adenine dinucleotide - reduced ⇌ (R)-Propane-1,2-diol + Nicotinamide adenine dinucleotide  (cytosol)
   Genes: WP_015854978.1

5. Lactoylglutathione lyase, EC 4.4.1.5
   Reduced glutathione + Methylglyoxal → (R)-S-Lactoylglutathione  (cytosol)
   Genes: WP_012765302.1

6. Hydroxyacylglutathione hydrolase, EC 3.1.2.6
   H2O + (R)-S-Lactoylglutathione → Reduced glutathione + H+ + D-Lactate  (cytosol)
   Genes: WP_012765248.1 or WP_015854523.1

Subsystem: Methylglyoxal Metabolism